A KEGG organism pathway
Organism: Sphingomonas aerolata (Prokaryotes > Bacteria > Alphaproteobacteria > Sphingomonas)
Projected from a reference pathway through KEGG orthologs, so not all of it need apply to this organism.

## Reactions
trans-Cinnamate => cis-3-(3-Carboxyethenyl)-3,5-cyclohexadiene-1,2-diol. trans-Cinnamate + Oxygen + NADH + H+ <=> cis-3-(3-Carboxyethenyl)-3,5-cyclohexadiene-1,2-diol + NAD+ (R06783, EC 1.14.12.19). Catalysed by 3-phenylpropionate/trans-cinnamate dioxygenase ferredoxin reductase component: NEF64_11065.
2-Hydroxy-2,4-pentadienoate => 4-Hydroxy-2-oxopentanoate. 2-Hydroxy-2,4-pentadienoate + H2O <=> 4-Hydroxy-2-oxopentanoate (R02601, EC 4.2.1.80). Catalysed by 2-keto-4-pentenoate hydratase: NEF64_08635.
2-(1,2-Epoxy-1,2-dihydrophenyl)acetyl-CoA <=> 2-Oxepin-2(3H)-ylideneacetyl-CoA (R09837, EC 5.3.3.18). Catalysed by 2-(1,2-epoxy-1,2-dihydrophenyl)acetyl-CoA isomerase: NEF64_03030.
3-Oxo-5,6-dehydrosuberyl-CoA => 5-Carboxy-2-pentenoyl-CoA. 3-Oxo-5,6-dehydrosuberyl-CoA + CoA <=> 5-Carboxy-2-pentenoyl-CoA + Acetyl-CoA (R09839, EC 2.3.1.223). Catalysed by 2-(1,2-epoxy-1,2-dihydrophenyl)acetyl-CoA isomerase: NEF64_03030.
5-Carboxy-2-pentenoyl-CoA => (3S)-3-Hydroxyadipyl-CoA. 5-Carboxy-2-pentenoyl-CoA + H2O <=> (3S)-3-Hydroxyadipyl-CoA (R06942, EC 4.2.1.17). Catalysed by enoyl-CoA hydratase: NEF64_04285.
(3S)-3-Hydroxyadipyl-CoA => 3-Oxoadipyl-CoA. (3S)-3-Hydroxyadipyl-CoA + NAD+ <=> 3-Oxoadipyl-CoA + NADH + H+ (R06941, EC 1.1.1.157). Catalysed by 3-hydroxybutyryl-CoA dehydrogenase: NEF64_03305.
Phenylpropanoate => cis-3-(Carboxy-ethyl)-3,5-cyclo-hexadiene-1,2-diol. Phenylpropanoate + Oxygen + NADH + H+ <=> cis-3-(Carboxy-ethyl)-3,5-cyclo-hexadiene-1,2-diol + NAD+ (R06782, EC 1.14.12.19). Catalysed by 3-phenylpropionate/trans-cinnamate dioxygenase ferredoxin reductase component: NEF64_11065.
Phenylpyruvate <=> L-Phenylalanine. L-Phenylalanine + 2-Oxoglutarate <=> Phenylpyruvate + L-Glutamate (R00694, EC 2.6.1.1, 2.6.1.9). Catalysed by aspartate aminotransferase: NEF64_02030; histidinol-phosphate aminotransferase: hisC (NEF64_01495).
Phenylpyruvate => 2-Hydroxyphenylacetate. Phenylpyruvate + Oxygen <=> 2-Hydroxyphenylacetate + CO2 (R01372, EC 1.13.11.27). Catalysed by 4-hydroxyphenylpyruvate dioxygenase: hppD (NEF64_11435).
2-Phenylacetamide => Phenylacetic acid. 2-Phenylacetamide + H2O <=> Phenylacetic acid + Ammonia (R02540, EC 3.5.1.4). Catalysed by amidase: NEF64_15095.
L-Phenylalanine => 2-Phenylacetamide. L-Phenylalanine + Oxygen <=> 2-Phenylacetamide + CO2 (R00698, EC 1.11.1.21). Catalysed by catalase-peroxidase: katG (NEF64_04455).
Phenethylamine <=> Phenylacetaldehyde. Phenethylamine + Oxygen + H2O <=> Phenylacetaldehyde + Ammonia + Hydrogen peroxide (R02613, EC 1.4.3.4). Catalysed by monoamine oxidase: NEF64_13565.
L-Phenylalanine => L-Tyrosine. Tetrahydrobiopterin + L-Phenylalanine + Oxygen <=> Dihydrobiopterin + L-Tyrosine + H2O (R01795, EC 1.14.16.1). Catalysed by phenylalanine-4-hydroxylase: phhA (NEF64_15730).

The pathway described above: Phenylalanine metabolism - Sphingomonas aerolata
KEGG pathway saer00360
Class: Metabolism > Amino acid metabolism
